Lysine biosynthesis in Phaeobacter gallaeciensis (strain ATCC 700781 / DSM 17395 / CIP 105210 / NBRC 16654 / BS107)
Subsystem of Path2Models BMID000000142775, a genome-scale metabolic model of Phaeobacter gallaeciensis (strain ATCC 700781 / DSM 17395 / CIP 105210 / NBRC 16654 / BS107). It holds 16 reactions and 15 genes.
The model assigns no subsystems; reactions are grouped by the KEGG pathway of their KEGG reaction, so a group may be only a fragment of its pathway. Arrows are two-way because the pipeline did not curate directions.

reaction | equation | compartment | EC | gene rule | PMID
ATP:L-aspartate 4-phosphotransferase | ATP + L-aspartate(1-) ⇌ 4-phosphonato-L-aspartic acid(2-) + ADP | intracellular | 2.7.2.4 | PGA1_c23510 | -
L-Aspartate-4-semialdehyde:NADP+ oxidoreductase (phosphorylating) | H(+) + 4-phosphonato-L-aspartic acid(2-) + NADPH ⇌ L-aspartate 4-semialdehyde + NADP(+) + phosphate | intracellular | 1.2.1.11 | PGA1_c31480 | -
L-Homoserine:NAD+ oxidoreductase | H(+) + NADH(2-) + L-aspartate 4-semialdehyde ⇌ L-homoserine zwitterion + NAD(+) | intracellular | 1.1.1.3 | PGA1_c08650 | -
L-homoserine:NADP+ oxidoreductase | H(+) + L-aspartate 4-semialdehyde + NADPH ⇌ L-homoserine zwitterion + NADP(+) | intracellular | 1.1.1.3 | PGA1_c08650 | -
2,3,4,5-Tetrahydrodipicolinate:NADP+ oxidoreductase | H(+) + NADPH + (S)-2,3-dihydrodipicolinate ⇌ (S)-2,3,4,5-tetrahydrodipicolinate(2-) + NADP(+) | intracellular | 1.3.1.26 | PGA1_c32920 | -
N6-(L-1,3-Dicarboxypropyl)-L-lysine:NADP+ oxidoreductase | H2O + L-saccharopine + NADP(+) ⇌ H(+) + allysine zwitterion + NADPH + L-glutamate | intracellular | 1.5.1.10, 1.5.1.9 | PGA1_c32700 | -
N-Succinyl-L-2,6-diaminoheptanedioate:2-oxoglutarate amino-transferase | L-2-succinylamino-6-oxoheptanedioate(3-) + L-glutamate ⇌ N-(3-carboxylatopropionyl)-LL-2,6-diaminopimelate(2-) + 2-oxoglutarate | intracellular | 2.6.1.17 | PGA1_c24230 | -
N-Succinyl-LL-2,6-diaminoheptanedioate amidohydrolase | succinate(2-) + (2S,6S)-2,6-diaminopimelic acid dizwitterion ⇌ N-(3-carboxylatopropionyl)-LL-2,6-diaminopimelate(2-) + H2O | intracellular | 3.5.1.18 | PGA1_c36420 | -
2,3,4,5-Tetrahydrodipicolinate:NAD+ oxidoreductase | H(+) + NADH(2-) + (S)-2,3-dihydrodipicolinate ⇌ (S)-2,3,4,5-tetrahydrodipicolinate(2-) + NAD(+) | intracellular | 1.3.1.26 | PGA1_c32920 | -
Succinyl-CoA:2,3,4,5-tetrahydropyridine-2,6-dicarboxylate N-succinyltransferase | H2O + (S)-2,3,4,5-tetrahydrodipicolinate(2-) + succinyl-CoA(5-) ⇌ CoA + L-2-succinylamino-6-oxoheptanedioate(3-) | intracellular | 2.3.1.117 | PGA1_c36310 | -
L-aspartate-4-semialdehyde hydro-lyase [adding pyruvate and cyclizing; (2S,4S)-4-hydroxy-2,3,4,5-tetrahydrodipicolinate-forming] | pyruvate + L-aspartate 4-semialdehyde ⇌ H(+) + H2O + (4S)-4-hydroxy-2,3,4,5-tetrahydro-(2S)-dipicolinate | intracellular | 4.3.3.-, 4.3.3.7 | PGA1_c05110 or PGA1_c28930 | -
UDP-N-acetylmuramoyl-L-alanyl-D-glutamyl-meso-2,6-diaminoheptanedioate:D-alanyl-D-alanine ligase(ADP-forming) | H(+) + UDP-N-acetylmuramoyl-L-alanyl-D-glutamyl-6-carboxy-L-lysyl-D-alanyl-D-alanine + ADP + phosphate ⇌ UDP-N-acetylmuramoyl-L-alanyl-D-gamma-glutamyl-meso-2,6-diaminoheptanedioate(4-) + ATP + D-alanyl-D-alanine | intracellular | 6.3.2.10, 6.3.2.15 | PGA1_c09530 | -
UDP-N-acetylmuramoyl-L-alanyl-D-glutamate:(L)-meso-2,6-diaminoheptanedioate gamma-ligase (ADP-forming) | H(+) + UDP-N-acetylmuramoyl-L-alanyl-D-gamma-glutamyl-meso-2,6-diaminoheptanedioate(4-) + ADP + phosphate ⇌ ATP + meso-2,6-diaminopimelic acid dizwitterion + UDP-N-acetylmuramoyl-L-alanyl-D-glutamate(4-) | intracellular | 6.3.2.13 | PGA1_c09520 | -
LL-2,6-Diaminoheptanedioate 2-epimerase | (2S,6S)-2,6-diaminopimelic acid dizwitterion ⇌ meso-2,6-diaminopimelic acid dizwitterion | intracellular | 5.1.1.7 | PGA1_c33950 | -
meso-2,6-diaminoheptanedioate carboxy-lyase (L-lysine-forming) | H(+) + meso-2,6-diaminopimelic acid dizwitterion ⇌ CO(2) + L-lysinium(1+) | intracellular | 4.1.1.20 | PGA1_c03470 | -
2-Hydroxybutane-1,2,4-tricarboxylate hydro-lyase | H2O + but-1-ene-1,2,4-tricarboxylate ⇌ (2R)-homocitrate | intracellular | 4.2.1.114, 4.2.1.36, 4.2.1.79 | PGA1_c18830 | -